KEGG_TRANSCRIPTION_INITIATION_FACTOR_TFIID_SUBUNIT_5
Populus trichocarpa, PlantGSEA

transcription initiation factor TFIID subunit 5

Genes (2):
Potri.006G263400, Potri.018G020200
